Pathway: Ubiquitin mediated proteolysis - Lepidochelys kempii (Atlantic ridley)
KEGG pathway lkp04120
Organism: Lepidochelys kempii (Atlantic ridley) (Eukaryotes > Animals > Reptiles > Testudines)
Derived from the reference map by orthology, which does not show that the pathway is active here.
Only part of this genome's gene assignments is listed here.
Class: Genetic Information Processing > Folding, sorting and degradation

[Genes]
* CDC34 (140903147): ubiquitin-conjugating enzyme E2 R [K02207; EC 2.3.2.23]
* UBE2R2 (140911092): ubiquitin-conjugating enzyme E2 R [K02207; EC 2.3.2.23]
* UBA52 (140903177): ubiquitin-large subunit ribosomal protein L40e [K02927]
* RPS27A (140909605): ubiquitin-small subunit ribosomal protein S27Ae [K02977]
* SKP1 (140915624): S-phase kinase-associated protein 1 [K03094]
* TRAF6 (140912842): TNF receptor-associated factor 6 [K03175; EC 2.3.2.27]
* UBA1 (140901926): ubiquitin-activating enzyme E1 [K03178; EC 6.2.1.45]
* UBA7 (140914573): ubiquitin-activating enzyme E1 [K03178; EC 6.2.1.45]
* CUL1 (140907260): cullin 1 [K03347]
* ANAPC1 (140909793): anaphase-promoting complex subunit 1 [K03348]
* ANAPC2 (140899178): anaphase-promoting complex subunit 2 [K03349]
* CDC27 (140904077): anaphase-promoting complex subunit 3 [K03350]
* ANAPC5 (140898829): anaphase-promoting complex subunit 5 [K03352]
* CDC16 (140913920): anaphase-promoting complex subunit 6 [K03353]
* ANAPC7 (140898993): anaphase-promoting complex subunit 7 [K03354]
* CDC23 (140915459): anaphase-promoting complex subunit 8 [K03355]
* ANAPC10 (140910428): anaphase-promoting complex subunit 10 [K03357]
* ANAPC11 (140897962): anaphase-promoting complex subunit 11 [K03358]
* CDC26 (140899090): anaphase-promoting complex subunit 12 [K03359]
* BTRC (140915088): F-box and WD-40 domain protein 1/11 [K03362]
* FBXW11 (140915751): F-box and WD-40 domain protein 1/11 [K03362]
* CDC20 (140916389): cell division cycle 20, cofactor of APC complex [K03363]
* FZR1 (140903412): cell division cycle 20-like protein 1, cofactor of APC complex [K03364]
* RBX1 (140904738): E3 ubiquitin-protein ligase RBX1 [K03868; EC 2.3.2.32]
* CUL3 (140917337): cullin 3 [K03869]
* CUL2 (140907752): cullin 2 [K03870]
* VHL (140914118): von Hippel-Lindau disease tumor supressor [K03871]
* ELOC (140906605): elongin-C [K03872]
* ELOB (140913712): elongin-B [K03873]
* SKP2 (140911209): F-box and leucine-rich repeat protein 1 (S-phase kinase-associated protein 2) [K03875]
* SIAH1 (140896244): E3 ubiquitin-protein ligase SIAH1 [K04506; EC 2.3.2.27]
* UBE2L3 (140898928): ubiquitin-conjugating enzyme E2 L3 [K04552; EC 2.3.2.23]
* UBE2L6 (140912420): ubiquitin-conjugating enzyme E2 L3 [K04552; EC 2.3.2.23]
* UBE2J2 (140899943): ubiquitin-conjugating enzyme E2 J2 [K04554; EC 2.3.2.23]
* PRKN (140909175): parkin [K04556; EC 2.3.2.31]
* UBE2K (140910670): ubiquitin-conjugating enzyme (huntingtin interacting protein 2) [K04649; EC 2.3.2.23]
* SOCS1 (140918335): suppressor of cytokine signaling 1 [K04694]
* SOCS3 (140897753): suppressor of cytokine signaling 3 [K04696]
* 140902268: suppressor of cytokine signaling 3 [K04696]
* PIAS1 (140895125): E3 SUMO-protein ligase PIAS1 [K04706; EC 2.3.2.-]
* CBL (140901734): E3 ubiquitin-protein ligase CBL [K04707; EC 2.3.2.27]
* CBLC (140902445): E3 ubiquitin-protein ligase CBL [K04707; EC 2.3.2.27]
* XIAP (140917769): E3 ubiquitin-protein ligase XIAP [K04725; EC 2.3.2.27]
* WWP2 (140896468): NEDD4-like E3 ubiquitin-protein ligase WWP2 [K05630; EC 2.3.2.26]
* ITCH (140897350): E3 ubiquitin-protein ligase Itchy [K05632; EC 2.3.2.26]
* MDM2 (140905129): E3 ubiquitin-protein ligase Mdm2 [K06643; EC 2.3.2.27]
* UBE2C (140897318): ubiquitin-conjugating enzyme E2 C [K06688; EC 2.3.2.23]
* UBE2D3 (140910271): ubiquitin-conjugating enzyme E2 D [K06689; EC 2.3.2.23]
* UBE2D1 (140914855): ubiquitin-conjugating enzyme E2 D [K06689; EC 2.3.2.23]
* UBE2D2 (140915769): ubiquitin-conjugating enzyme E2 D [K06689; EC 2.3.2.23]
* RHOBTB2 (140903518): Rho-related BTB domain-containing protein 1/2 [K07868]
* RHOBTB1 (140914773): Rho-related BTB domain-containing protein 1/2 [K07868]
* MID1 (140915141): midline 1 [K08285; EC 2.3.2.27]
* UBC (140898488): ubiquitin B/C [K08770]
* UBB (140899630): ubiquitin B/C [K08770]
* STUB1 (140918378): STIP1 homology and U-box containing protein 1 [K09561; EC 2.3.2.27]
* FBXO2 (140900258): F-box protein 2 [K10099]
* DDB2 (140912908): DNA damage-binding protein 2 [K10140]
* COP1 (140915890): E3 ubiquitin-protein ligase RFWD2 [K10143; EC 2.3.2.27]
* RCHY1 (140910117): RING finger and CHY zinc finger domain-containing protein 1 [K10144; EC 2.3.2.27]
* 140904662: F-box and WD-40 domain protein 7 [K10260]
* FBXW7 (140910455): F-box and WD-40 domain protein 7 [K10260]
* FBXW8 (140898754): F-box and WD-40 domain protein 8 [K10264]
* 140899312: kelch-like protein 9/13 [K10447]
* KLHL13 (140916769): kelch-like protein 9/13 [K10447]
* KEAP1 (140900649): kelch-like protein 19 [K10456]
* DET1 (140895042): de-etiolated-1 [K10571]
* UBE2B (140915616): ubiquitin-conjugating enzyme E2 B [K10574; EC 2.3.2.23]
* UBE2G1 (140899514): ubiquitin-conjugating enzyme E2 G1 [K10575; EC 2.3.2.23]
* UBE2H (140905490): ubiquitin-conjugating enzyme E2 H [K10576; EC 2.3.2.23]
* UBE2J1 (140908833): ubiquitin-conjugating enzyme E2 J1 [K10578; EC 2.3.2.23]
* UBE2M (140902273): ubiquitin-conjugating enzyme E2 M [K10579; EC 2.3.2.34]
* UBE2O (140897831): ubiquitin-conjugating enzyme E2 O [K10581; EC 2.3.2.24]
* UBE2Q2 (140894832): ubiquitin-conjugating enzyme E2 Q [K10582; EC 2.3.2.23]
* UBE2Q1 (140902627): ubiquitin-conjugating enzyme E2 Q [K10582; EC 2.3.2.23]
* UBE2QL1 (140907140): ubiquitin-conjugating enzyme E2 Q [K10582; EC 2.3.2.23]
* UBE2S (140905629): ubiquitin-conjugating enzyme E2 S [K10583; EC 2.3.2.23]
* UBE2Z (140904074): ubiquitin-conjugating enzyme E2 Z [K10585; EC 2.3.2.23]
* BIRC6 (140909344): baculoviral IAP repeat-containing protein 6 (apollon) [K10586; EC 2.3.2.23]
* UBE3A (140914648): ubiquitin-protein ligase E3 A [K10587; EC 2.3.2.26]
* UBE3B (140898764): ubiquitin-protein ligase E3 B [K10588; EC 2.3.2.26]
* UBE3C (140907783): ubiquitin-protein ligase E3 C [K10589; EC 2.3.2.26]
* TRIP12 (140917311): E3 ubiquitin-protein ligase TRIP12 [K10590; EC 2.3.2.26]
* NEDD4 (140894910): E3 ubiquitin-protein ligase NEDD4 [K10591; EC 2.3.2.26]
* HUWE1 (140901978): E3 ubiquitin-protein ligase HUWE1 [K10592; EC 2.3.2.26]
* UBR5 (140906448): E3 ubiquitin-protein ligase EDD1 [K10593; EC 2.3.2.26]
* HERC2 (140914688): E3 ubiquitin-protein ligase HERC2 [K10595; EC 2.3.2.26]
* UBE4B (140900125): ubiquitin conjugation factor E4 B [K10597; EC 2.3.2.27]
* PPIL2 (140898630): peptidyl-prolyl cis-trans isomerase-like 2 [K10598; EC 5.2.1.8]
* PRPF19 (140912463): pre-mRNA-processing factor 19 [K10599; EC 2.3.2.27]
* SYVN1 (140914330): E3 ubiquitin-protein ligase synoviolin [K10601; EC 2.3.2.27]
* NHLRC1 (140906949): E3 ubiquitin-protein ligase NHLRC1 [K10602; EC 2.3.2.27]
* 140916812: autoimmune regulator [K10603]
* MGRN1 (140918410): E3 ubiquitin-protein ligase MGRN1 [K10604; EC 2.3.2.27]
* BRCA1 (140903989): breast cancer type 1 susceptibility protein [K10605; EC 2.3.2.27]
* FANCL (140909616): E3 ubiquitin-protein ligase FANCL [K10606; EC 2.3.2.27]
* TRIM32 (140899407): tripartite motif-containing protein 32 [K10607; EC 2.3.2.27]
* TRIM37 (140899656): tripartite motif-containing protein 37 [K10608; EC 2.3.2.27]
* CUL4A (140913637): cullin 4 [K10609]
* CUL4B (140917772): cullin 4 [K10609]
* DDB1 (140912475): DNA damage-binding protein 1 [K10610]
* CUL5 (140909485): cullin 5 [K10612]
* SAE1 (140902111): ubiquitin-like 1-activating enzyme E1 A [K10684; EC 6.2.1.45]
* UBA2 (140896311): ubiquitin-like 1-activating enzyme E1 B [K10685; EC 6.2.1.45]
* UBA3 (140914074): NEDD8-activating enzyme E1 [K10686; EC 6.2.1.64]
* UBE2W (140906613): ubiquitin-conjugating enzyme E2 W [K10688; EC 2.3.2.23, 2.3.2.25]
* UBA6 (140910086): ubiquitin-activating enzyme E1-like protein 2 [K10699; EC 6.2.1.45]
* ANAPC13 (140917460): anaphase-promoting complex subunit 13 [K12456]
* NEDD4L (140911167): E3 ubiquitin-protein ligase NEDD4-like [K13305; EC 2.3.2.26]
* BIRC2 (140909272): baculoviral IAP repeat-containing protein 2/3 [K16060]
* BIRC7 (140896953): baculoviral IAP repeat-containing protein 7/8 [K16061]
* PIAS2 (140911117): E3 SUMO-protein ligase PIAS2 [K16063; EC 2.3.2.-]
* PIAS3 (140902494): E3 SUMO-protein ligase PIAS3 [K16064; EC 2.3.2.-]
* PIAS4 (140903236): E3 SUMO-protein ligase PIAS4 [K16065; EC 2.3.2.27]
* UBE2E3 (140895697): ubiquitin-conjugating enzyme E2 E [K20217; EC 2.3.2.23]
* UBE2E1 (140907457): ubiquitin-conjugating enzyme E2 E [K20217; EC 2.3.2.23]
* UBE2E2 (140907459): ubiquitin-conjugating enzyme E2 E [K20217; EC 2.3.2.23]
* ANAPC15 (140907488): anaphase-promoting complex subunit 15 [K25228]
* ANAPC16 (140914843): anaphase-promoting complex subunit 16 [K25229]
